DTTP biosynthesis in Crocodylus porosus

Class: Pyrimidine metabolism. Proteins placed by automatic annotation (unreviewed entries).

Member: thymidylate synthase (EC 2.1.1.45). Genes: TYMS (A0A7M4F207)
  dUMP + (6R)-5,10-methylene-5,6,7,8-tetrahydrofolate = 7,8-dihydrofolate + dTMP [RHEA:12104]
